# Cytoskeleton organisation > actin and tubulin folding > post-CCT Tubulin folding pathway > TFC tubulin folding cofactors > cofactor (TFC-E)

Organism: Vaccinium macrocarpon
Source: MapMan bin assignment (PLAZA 5.0)

Genes assigned to this bin (1):
- vmacro11035

Identifier: 20.3.3.1.5
Parent bin: Cytoskeleton organisation > actin and tubulin folding > post-CCT Tubulin folding pathway > TFC tubulin folding cofactors
